CGA
Organism: Ovis aries
Protein name: Glycoprotein hormones alpha chain

Receptors in cell-cell communication lists:
- FSHR (Follicle-stimulating hormone receptor): listed by ConnectomeDB2025; inferred from the human pair; PMID 12374801, 15662415
- LHCGR (Lutropin-choriogonadotropic hormone receptor (Fragment)): listed by ConnectomeDB2025; inferred from the human pair; PMID 10342833, 12727981
- TSHR (Thyrotropin receptor): listed by ConnectomeDB2025; inferred from the human pair; PMID 7919997